Lipoprotein biosynthesis (diacylglyceryl transfer) in Pseudoselenomonas ruminis

Class: Protein modification. Proteins placed by automatic annotation (unreviewed entries).

Member: phosphatidylglycerol--prolipoprotein diacylglyceryl transferase (EC 2.5.1.145). Genes: lgt (FZ040_09995, A0A5D6W4I7)
  L-cysteinyl-[prolipoprotein] + a 1,2-diacyl-sn-glycero-3-phospho-(1'-sn-glycerol) = an S-1,2-diacyl-sn-glyceryl-L-cysteinyl-[prolipoprotein] + sn-glycerol 1-phosphate + H(+) [RHEA:56712]
